Organism: Massilia eburnea. Proteins placed by automatic annotation (unreviewed entries).

Member: D-alanine--D-alanine ligase (EC 6.3.2.4). Genes: ddl (GM658_17730, A0A6L6QJ98)
  2 D-alanine + ATP = D-alanyl-D-alanine + ADP + phosphate + H(+) [RHEA:11224]
Member: UDP-N-acetylmuramate dehydrogenase (EC 1.3.1.98). Genes: murB (GM658_02320, A0A6L6QBN1)
  UDP-N-acetyl-alpha-D-muramate + NADP(+) = UDP-N-acetyl-3-O-(1-carboxyvinyl)-alpha-D-glucosamine + NADPH + H(+) [RHEA:12248]
Member: glutamate racemase (EC 5.1.1.3). Genes: murI (GM658_26605, A0A6L6QQ21)
  L-glutamate = D-glutamate [RHEA:12813]
Member: UDP-N-acetylmuramoyl-L-alanine--D-glutamate ligase (EC 6.3.2.9). Genes: murD (GM658_17750, A0A6L6QL91)
  UDP-N-acetyl-alpha-D-muramoyl-L-alanine + D-glutamate + ATP = UDP-N-acetyl-alpha-D-muramoyl-L-alanyl-D-glutamate + ADP + phosphate + H(+) [RHEA:16429]
Member: UDP-N-acetylglucosamine 1-carboxyvinyltransferase (EC 2.5.1.7). Genes: murA (GM658_19985, A0A6L6QL76)
  phosphoenolpyruvate + UDP-N-acetyl-alpha-D-glucosamine = UDP-N-acetyl-3-O-(1-carboxyvinyl)-alpha-D-glucosamine + phosphate [RHEA:18681]
Member: UDP-N-acetylmuramate--L-alanine ligase (EC 6.3.2.8). Genes: murC (GM658_17735, A0A6L6QLI1)
  UDP-N-acetyl-alpha-D-muramate + L-alanine + ATP = UDP-N-acetyl-alpha-D-muramoyl-L-alanine + ADP + phosphate + H(+) [RHEA:23372]
Member: UDP-N-acetylmuramoyl-L-alanyl-D-glutamate--2,6-diaminopimelate ligase (EC 6.3.2.13). Genes: murE (GM658_17765, A0A6L6QJK7)
  UDP-N-acetyl-alpha-D-muramoyl-L-alanyl-D-glutamate + meso-2,6-diaminopimelate + ATP = UDP-N-acetyl-alpha-D-muramoyl-L-alanyl-gamma-D-glutamyl-meso-2,6-diaminopimelate + ADP + phosphate + H(+) [RHEA:23676]
Member: peptidoglycan glycosyltransferase (EC 2.4.99.28). Genes: GM658_03345 (A0A6L6QBW4), mtgA (GM658_06825, A0A6L6QDP3), pbpC (GM658_06850, A0A6L6QDP9), rodA (GM658_16725, A0A6L6QIN9), ftsW (GM658_17745, A0A6L6QJT3), GM658_23165 (A0A6L6QMW6), rodA (GM658_25265, A0A6L6QND1), GM658_28400 (A0A6L6QQ83)
  [GlcNAc-(1->4)-Mur2Ac(oyl-L-Ala-gamma-D-Glu-L-Lys-D-Ala-D-Ala)](n)-di-trans,octa-cis-undecaprenyl diphosphate + beta-D-GlcNAc-(1->4)-Mur2Ac(oyl-L-Ala-gamma-D-Glu-L-Lys-D-Ala-D-Ala)-di-trans,octa-cis-undecaprenyl diphosphate = [GlcNAc-(1->4)-Mur2Ac(oyl-L-Ala-gamma-D-Glu-L-Lys-D-Ala-D-Ala)](n+1)-di-trans,octa-cis-undecaprenyl diphosphate + di-trans,octa-cis-undecaprenyl diphosphate + H(+) [RHEA:23708]
Member: UDP-N-acetylmuramoyl-tripeptide--D-alanyl-D-alanine ligase (EC 6.3.2.10). Genes: murF (GM658_17760, A0A6L6QJ10)
  D-alanyl-D-alanine + UDP-N-acetyl-alpha-D-muramoyl-L-alanyl-gamma-D-glutamyl-meso-2,6-diaminopimelate + ATP = UDP-N-acetyl-alpha-D-muramoyl-L-alanyl-gamma-D-glutamyl-meso-2,6-diaminopimeloyl-D-alanyl-D-alanine + ADP + phosphate + H(+) [RHEA:28374]
Member: phospho-N-acetylmuramoyl-pentapeptide-transferase (EC 2.7.8.13). Genes: mraY (GM658_17755, A0A6L6QKK2)
  UDP-N-acetyl-alpha-D-muramoyl-L-alanyl-gamma-D-glutamyl-meso-2,6-diaminopimeloyl-D-alanyl-D-alanine + di-trans,octa-cis-undecaprenyl phosphate = di-trans,octa-cis-undecaprenyl diphospho-N-acetyl-alpha-D-muramoyl-L-alanyl-D-glutamyl-meso-2,6-diaminopimeloyl-D-alanyl-D-alanine + UMP [RHEA:28386]
Member: undecaprenyldiphospho-muramoylpentapeptide beta-N-acetylglucosaminyltransferase (EC 2.4.1.227). Genes: murG (GM658_17740, A0A6L6QK68)
  di-trans,octa-cis-undecaprenyl diphospho-N-acetyl-alpha-D-muramoyl-L-alanyl-D-glutamyl-meso-2,6-diaminopimeloyl-D-alanyl-D-alanine + UDP-N-acetyl-alpha-D-glucosamine = di-trans,octa-cis-undecaprenyl diphospho-[N-acetyl-alpha-D-glucosaminyl-(1->4)]-N-acetyl-alpha-D-muramoyl-L-alanyl-D-glutamyl-meso-2,6-diaminopimeloyl-D-alanyl-D-alanine + UDP + H(+) [RHEA:31227]
Other members. Genes: GM658_00550 (A0A6L6QBA4), murJ (GM658_08970, A0A6L6QF84), ftsI (GM658_17770, A0A6L6QK29), GM658_16125 (A0A6L6QKK8), mrdA (GM658_16730, A0A6L6QKY3), GM658_27490 (A0A6L6QQB7)

Pathway: peptidoglycan biosynthesis (cell wall biogenesis) in Massilia eburnea.
